phytochromobilin biosynthesis

Organism: Brassica rapa FPsc
Source: Brapa_fpscCyc enzyme list, placed on PMN pathways by enzyme name (computationally predicted pathway/genome database)

Identifier: PWY-7170
Pathway class: Cofactor, Carrier, and Vitamin Biosynthesis
Linked pathways: protoheme -> heme b biosynthesis I (aerobic)
Evidence in the reference record: experimental
References: PMID 16428602

Summary (from the reference record of this pathway):
Phytochromes are photoreceptors that respond to red and far-red light in photosynthetic organisms. Phytochromes are dimeric proteins with each monomer covalently attached with a bilin chromophore [PMID 16387836, 20534495]. The plant bilin chromophore (3E)-phytochromobilin is synthesized from heme in the chloroplast. The assembly of phytochrome occurs in the cytoplasm. The committed step in phytochromobilin biosynthesis is catalyzed by heme oxygenase (HO). Although HOs with other regiospecificities were known from bacteria and insects, the Arabidopsis HOs were shown to only produce biliverdin (BV) IXalpha isomer from heme [PMID 19860740]. BV is subsequently reduced in plants to (3Z)- and (3E)-phytochromobilin [PMID 7744741]. It's not clear whether the isomerization of (3Z) to (3E)-phytochromobilin is enzyme catalyzed or spontaneous. Different BV reductases with unique double bond specificities found in different organisms divert BV to distinct end products, such as bilirubin in mammals, phycocyanobilin and phycoerythrobilin in cyanobacteria and red algae, and phytochromobilin in plants and green algae [PMID 11283349].

Steps:
1. protoheme + 3 dioxygen + 6 reduced ferredoxin [iron-sulfur] cluster + 8 H+ => biliverdin-IX-α + Fe2+ + carbon monoxide + 6 oxidized ferredoxin [iron-sulfur] cluster + 3 H2O (EC 1.14.15.20; RXN-17523)
   enzyme: heme oxygenase, encoded by Brara.I02917, Brara.I02673, Brara.G01278, Brara.I01654
2. biliverdin-IX-α + 2 reduced ferredoxin [iron-sulfur] cluster + 2 H+ => (3Z)-phytochromobilin + 2 oxidized ferredoxin [iron-sulfur] cluster (EC 1.3.7.4; 1.3.7.4-RXN)
   enzyme: phytochromobilin:ferredoxin oxidoreductase, encoded by Brara.E03104, Brara.C03285
3. (3Z)-phytochromobilin => (3E)-phytochromobilin (EC 5.2.1; RXN-13968)
   no enzyme is linked to this step in the database

Genes (6): Brara.I02917, Brara.I02673, Brara.G01278, Brara.I01654, Brara.E03104, Brara.C03285
